alpha-Linolenic acid metabolism - Pseudomonas mucidolens
KEGG pathway pmud00592
Organism: Pseudomonas mucidolens (Prokaryotes > Bacteria > other Gammaproteobacteria > Pseudomonas)
The steps and any description are KEGG's general ones. This genome's genes are matched to them by orthology.
Class: Metabolism > Lipid metabolism

[Reactions]
3-Oxo-OPC8-CoA => OPC6-CoA. OPC6-CoA + Acetyl-CoA <=> CoA + 3-Oxo-OPC8-CoA (R07891, EC 2.3.1.16). Catalysed by acetyl-CoA acyltransferase: fadA_2 (NCTC8068_01671), fadA4 (NCTC8068_01744).
3-Oxo-OPC6-CoA => OPC4-CoA. OPC4-CoA + Acetyl-CoA <=> CoA + 3-Oxo-OPC6-CoA (R07895, EC 2.3.1.16). Catalysed by acetyl-CoA acyltransferase: fadA_2, fadA4.
3-Oxo-OPC4-CoA => (+)-7-Isojasmonic acid CoA. (+)-7-Isojasmonic acid CoA + Acetyl-CoA <=> CoA + 3-Oxo-OPC4-CoA (R07899, EC 2.3.1.16). Catalysed by acetyl-CoA acyltransferase: fadA_2, fadA4.
